Organism: Oceanobacillus arenosus. Proteins placed by automatic annotation (unreviewed entries).

Sub-pathway: D-fructose 6-phosphate from N-acetylneuraminate
Step 3 of 5: N-acylglucosamine-6-phosphate 2-epimerase (EC 5.1.3.9). Genes: nanE (CWR48_00370, A0A3D8Q335)
  an N-acyl-D-glucosamine 6-phosphate = an N-acyl-D-mannosamine 6-phosphate [RHEA:23932]
Step 5 of 5: glucosamine-6-phosphate deaminase (EC 3.5.99.6). Genes: nagB (CWR48_00285, A0A3D8Q326)
  alpha-D-glucosamine 6-phosphate + H2O = beta-D-fructose 6-phosphate + NH4(+) [RHEA:12172]

Pathway: N-acetylneuraminate degradation (amino-sugar metabolism) in Oceanobacillus arenosus.
